FAD biosynthesis in Marinobacter orientalis

Class: Cofactor biosynthesis. Proteins placed by automatic annotation (unreviewed entries).

Sub-pathway: FAD from FMN
Step 1 of 1: FAD synthase (EC 2.7.7.2); riboflavin kinase (EC 2.7.1.26). Genes: ribF (HIU99_18165, A0A7Y0RFX2)
  FMN + ATP + H(+) = FAD + diphosphate [RHEA:17237]
  riboflavin + ATP = FMN + ADP + H(+) [RHEA:14357]
